Protoporphyrin-IX biosynthesis in Flavobacterium beibuense F44-8

Class: Porphyrin-containing compound metabolism. Proteins placed by automatic annotation (unreviewed entries).

Sub-pathway: 5-aminolevulinate from L-glutamyl-tRNA(Glu)
Step 1 of 2: glutamyl-tRNA reductase (EC 1.2.1.70). Genes: hemA (Q763_04375, A0A0A2LVB2)
  (S)-4-amino-5-oxopentanoate + tRNA(Glu) + NADP(+) = L-glutamyl-tRNA(Glu) + NADPH + H(+) [RHEA:12344]
Step 2 of 2: glutamate-1-semialdehyde 2,1-aminomutase (EC 5.4.3.8). Genes: hemL (Q763_14440, A0A0A2LGF0)
  (S)-4-amino-5-oxopentanoate = 5-aminolevulinate [RHEA:14265]

Sub-pathway: coproporphyrinogen-III from 5-aminolevulinate
Step 1 of 4: porphobilinogen synthase (EC 4.2.1.24). Genes: Q763_04320 (A0A0A2M4J9)
  2 5-aminolevulinate = porphobilinogen + 2 H2O + H(+) [RHEA:24064]
Step 4 of 4: uroporphyrinogen decarboxylase (EC 4.1.1.37). Genes: hemE (Q763_04350, A0A0A2LVA8)
  uroporphyrinogen III + 4 H(+) = coproporphyrinogen III + 4 CO2 [RHEA:19865]

Sub-pathway: protoporphyrinogen-IX from coproporphyrinogen-III (AdoMet route)
Step 1 of 1: coproporphyrinogen dehydrogenase (EC 1.3.98.3). Genes: Q763_14845 (A0A0A2LIX4)
  coproporphyrinogen III + 2 S-adenosyl-L-methionine = protoporphyrinogen IX + 2 5'-deoxyadenosine + 2 L-methionine + 2 CO2 [RHEA:15425]

Sub-pathway: protoporphyrin-IX from protoporphyrinogen-IX
Step 1 of 1. Genes: Q763_04405 (A0A0A2LSG0)
  protoporphyrinogen IX + 3 A = protoporphyrin IX + 3 AH2 [RHEA:62000]
